Organism: Gigaspora margarita. Proteins placed by automatic annotation (unreviewed entries).

Sub-pathway: chorismate from D-erythrose 4-phosphate and phosphoenolpyruvate
Step 1 of 7: 3-deoxy-7-phosphoheptulonate synthase (EC 2.5.1.54). Genes: F8M41_000850 (A0A8H3XG00)
  D-erythrose 4-phosphate + phosphoenolpyruvate + H2O = 7-phospho-2-dehydro-3-deoxy-D-arabino-heptonate + phosphate [RHEA:14717]
Step 6 of 7: 3-phosphoshikimate 1-carboxyvinyltransferase (EC 2.5.1.19); 3-dehydroquinate synthase (EC 4.2.3.4); 3-dehydroquinate dehydratase (EC 4.2.1.10); shikimate dehydrogenase (NADP(+)) (EC 1.1.1.25); shikimate kinase (EC 2.7.1.71). Genes: F8M41_014017 (A0A8H4AS59)
  3-phosphoshikimate + phosphoenolpyruvate = 5-O-(1-carboxyvinyl)-3-phosphoshikimate + phosphate [RHEA:21256]
  7-phospho-2-dehydro-3-deoxy-D-arabino-heptonate = 3-dehydroquinate + phosphate [RHEA:21968]
  3-dehydroquinate = 3-dehydroshikimate + H2O [RHEA:21096]
  shikimate + NADP(+) = 3-dehydroshikimate + NADPH + H(+) [RHEA:17737]
  shikimate + ATP = 3-phosphoshikimate + ADP + H(+) [RHEA:13121]
Step 7 of 7: chorismate synthase (EC 4.2.3.5). Genes: F8M41_002264 (A0A8H3XD40)
  5-O-(1-carboxyvinyl)-3-phosphoshikimate = chorismate + phosphate [RHEA:21020]

Pathway: chorismate biosynthesis (metabolic intermediate biosynthesis) in Gigaspora margarita.
